Glycosaminoglycan biosynthesis - heparan sulfate / heparin - Pseudoliparis swirei (Mariana hadal snailfish)
KEGG pathway pswi00534
Organism: Pseudoliparis swirei (Mariana hadal snailfish) (Eukaryotes > Animals > Fishes > other Teleostei)
Derived from the reference map by orthology, which does not show that the pathway is active here.
Class: Metabolism > Glycan biosynthesis and metabolism

Glycosaminoglycan biosynthesis, linkage tetrasaccharide (module M00057, complete in this genome)
Step 1: [Protein]-L-serine => (Xyl)1 (Ser)1. UDP-D-xylose + [Protein]-L-serine <=> UDP + G00154 (R05925, EC 2.4.2.26). Catalysed by protein xylosyltransferase: 130188447, xylt2 (130188519), xylt1 (130190647).
Step 2: (Xyl)1 (Ser)1 => (Gal)1 (Xyl)1 (Ser)1. UDP-D-galactose + G00154 <=> UDP + G00155 (R05926, EC 2.4.1.133). Catalysed by xylosylprotein 4-beta-galactosyltransferase: b4galt7 (130209515).
Step 3: (Gal)1 (Xyl)1 (Ser)1 => (Gal)2 (Xyl)1 (Ser)1. UDP-D-galactose + G00155 <=> UDP + G00156 (R05927, EC 2.4.1.134). Catalysed by galactosylxylosylprotein 3-beta-galactosyltransferase: b3galt6 (130191254).
Step 4: (Gal)2 (Xyl)1 (Ser)1 => (Gal)2 (GlcA)1 (Xyl)1 (Ser)1. UDP-D-glucuronate + G00156 <=> UDP + G00157 (R05928, EC 2.4.1.135). Catalysed by galactosylgalactosylxylosylprotein 3-beta-glucuronosyltransferase 3: b3gat3 (130211536).

Glycosaminoglycan biosynthesis, heparan sulfate backbone (module M00059, complete in this genome)
Step 1: (Gal)2 (GlcA)1 (Xyl)1 (Ser)1 => (Gal)2 (GlcA)1 (GlcNAc)1 (Xyl)1 (Ser)1. UDP-N-acetyl-D-glucosamine + G00157 <=> UDP + G00162 (R05930, EC 2.4.1.223). Catalysed by alpha-1,4-N-acetylglucosaminyltransferase EXTL2: extl2 (130197988); alpha-1,4-N-acetylglucosaminyltransferase EXTL3: extl3 (130202270).
Step 2: (Gal)2 (GlcA)1 (GlcNAc)1 (Xyl)1 (Ser)1 => (Gal)2 (GlcA)2 (GlcNAc)1 (Xyl)1 (Ser)1. UDP-D-glucuronate + G00162 <=> UDP + G00163 (R05935, EC 2.4.1.225). Catalysed by glucuronyl/N-acetylglucosaminyl transferase EXT1: ext1b (130194589), 130197680, 130202948, 130212600; glucuronyl/N-acetylglucosaminyl transferase EXT2: ext2 (130192468).
Step 3: (Gal)2 (GlcA)2 (GlcNAc)1 (Xyl)1 (Ser)1 => (Gal)2 (GlcA)2 (GlcNAc)2 (Xyl)1 (Ser)1. UDP-N-acetyl-D-glucosamine + G00163 <=> UDP + G00164 (R05936, EC 2.4.1.224). Catalysed by alpha-1,4-N-acetylglucosaminyltransferase EXTL3: extl3.

Further reactions
  G00164 + UDP-D-glucuronate <=> G00165 + UDP (R10138, EC 2.4.1.225). Catalysed by glucuronyl/N-acetylglucosaminyl transferase EXT1: ext1b, 130197680, 130202948, 130212600; glucuronyl/N-acetylglucosaminyl transferase EXT2: ext2.
  G00165 + UDP-N-acetyl-D-glucosamine <=> G13062 + UDP (R10139, EC 2.4.1.224). Catalysed by glucuronyl/N-acetylglucosaminyl transferase EXT1: ext1b, 130197680, 130202948, 130212600; glucuronyl/N-acetylglucosaminyl transferase EXT2: ext2.

Other genes on the map
  hs3st1l2 (130197337): LOW QUALITY PROTEIN: heparan sulfate (glucosamine) 3-O-sulfotransferase 1-like 2 [K01024; EC 2.8.2.23]
  hs3st1l1 (130207297): heparan sulfate (glucosamine) 3-O-sulfotransferase 1-like1 [K01024; EC 2.8.2.23]
  hs3st1 (130210176): heparan sulfate glucosamine 3-O-sulfotransferase 1 [K01024; EC 2.8.2.23]
  glceb (130193270): D-glucuronyl C5-epimerase B [K01793; EC 5.1.3.17]
  hs2st1b (130193701): heparan sulfate 2-O-sulfotransferase HS2ST1 [K02513; EC 2.8.2.-]
  hs2st1a (130198293): heparan sulfate 2-O-sulfotransferase HS2ST1 [K02513; EC 2.8.2.-]
  130202034: heparan sulfate 6-O-sulfotransferase HS6ST1 [K02514; EC 2.8.2.-]
  130209463: bifunctional heparan sulfate N-deacetylase/N-sulfotransferase 1-like [K02576; EC 3.5.1.-, 2.8.2.8]
  ndst2a (130206858): bifunctional heparan sulfate N-deacetylase/N-sulfotransferase 2 isoform X1 [K02577; EC 3.5.1.-, 2.8.2.8]
  130190300: bifunctional heparan sulfate N-deacetylase/N-sulfotransferase 1-like [K02579; EC 3.5.1.-, 2.8.2.8]
  hs3st2 (130189284): heparan sulfate glucosamine 3-O-sulfotransferase 2 [K07808; EC 2.8.2.29]
  130203632: heparan sulfate glucosamine 3-O-sulfotransferase 2-like [K07808; EC 2.8.2.29]
  hs3st3b1a (130189043): heparan sulfate glucosamine 3-O-sulfotransferase 3B1a [K07809; EC 2.8.2.30]
  hs3st3b1b (130203226): heparan sulfate glucosamine 3-O-sulfotransferase 3B1b [K07809; EC 2.8.2.30]
  si:ch211-216b21.2 (130203432): heparan sulfate glucosamine 3-O-sulfotransferase 3A1 [K07809; EC 2.8.2.30]
  hs6st2 (130209536): heparan sulfate 6-O-sulfotransferase HS6ST2 [K08102; EC 2.8.2.-]
  hs6st3b (130204596): heparan sulfate 6-O-sulfotransferase HS6ST3 [K08103; EC 2.8.2.-]
  130204702: heparan sulfate 6-O-sulfotransferase HS6ST3 [K08103; EC 2.8.2.-]
  130202633: heparan sulfate glucosamine 3-O-sulfotransferase 5 [K08104; EC 2.8.2.23]

Modules complete in this genome
  Glycosaminoglycan biosynthesis, linkage tetrasaccharide (M00057)
  Glycosaminoglycan biosynthesis, heparan sulfate backbone (M00059)
